Organism: Kyrpidia tusciae DSM 2912. Proteins placed by automatic annotation (unreviewed entries).

Member: pyridoxal 5'-phosphate synthase (glutamine hydrolyzing) (EC 4.3.3.6). Genes: pdxS (Btus_0012, D5WR02)
  aldehydo-D-ribose 5-phosphate + D-glyceraldehyde 3-phosphate + L-glutamine = pyridoxal 5'-phosphate + L-glutamate + phosphate + 3 H2O + H(+) [RHEA:31507]
Member: pyridoxal 5'-phosphate synthase (glutamine hydrolyzing) (EC 4.3.3.6); glutaminase (EC 3.5.1.2). Genes: pdxT (Btus_0013, D5WR03)
  aldehydo-D-ribose 5-phosphate + D-glyceraldehyde 3-phosphate + L-glutamine = pyridoxal 5'-phosphate + L-glutamate + phosphate + 3 H2O + H(+) [RHEA:31507]
  L-glutamine + H2O = L-glutamate + NH4(+) [RHEA:15889]

Pathway: pyridoxal 5'-phosphate biosynthesis (cofactor biosynthesis) in Kyrpidia tusciae DSM 2912.
